Organism: Devosia limi DSM 17137. Proteins placed by automatic annotation (unreviewed entries).

Member: tRNA (guanine(46)-N(7))-methyltransferase (EC 2.1.1.33). Genes: trmB (VW29_20615, A0A0F5L179)
  guanosine(46) in tRNA + S-adenosyl-L-methionine = N(7)-methylguanosine(46) in tRNA + S-adenosyl-L-homocysteine [RHEA:42708]

Pathway: N(7)-methylguanine-tRNA biosynthesis (trna modification) in Devosia limi DSM 17137.
